pyridoxal 5'-phosphate biosynthesis II

Organism: Zea mays HP301
Source: MaizeGDB_E2P2_HP301 E2P2 pathway table (computationally predicted pathway/genome database)

Reactions in order:
1. aldehydo-D-ribose 5-phosphate + D-glyceraldehyde 3-phosphate + L-glutamine => H+ + pyridoxal 5'-phosphate + L-glutamate + phosphate + 3 H2O (EC 4.3.3.6; RXN-11322)
   enzyme: pyridoxal 5'-phosphate synthase (glutamine hydrolyzing), encoded by Zm00027ab118830, Zm00027ab212830, Zm00027ab303530, Zm00027ab389900, Zm00027ab419500

Genes (5): Zm00027ab118830, Zm00027ab212830, Zm00027ab303530, Zm00027ab389900, Zm00027ab419500

Identifier: PWY-6466
Synonyms: vitamin B6 biosynthesis
Pathway class: Vitamin B6 Biosynthesis
Linked pathways: pyridoxal 5'-phosphate -> 4-amino-2-methyl-5-diphosphomethylpyrimidine biosynthesis II; D-glyceraldehyde 3-phosphate -> Glycolysis; D-ribose 5-phosphate -> pentose phosphate pathway (non-oxidative branch); L-glutamine -> L-glutamine biosynthesis I
Evidence in the reference record: experimental
References: PMID 20919991, 15771487, 16157873, 19523954, 14764090, 12271461, 12649274, 9791124

Summary (from the reference record of this pathway):
Pyridoxal-5'-phosphate (PLP, vitamin B6) is an essential cofactor in all living systems [PMID 7748903]. It plays an important role in amino acid and carbohydrate metabolism and has also been implicated in singlet oxygen resistance [PMID 11701851]. Some anaerobic bacteria, such as E. coli, synthsize pyridoxal 5'-phosphate from D-erythrose-4-phosphate and 1-deoxy-D-xylulose 5-phosphate in a multistep pathway, as described in pyridoxal 5'-phosphate biosynthesis I in MetaCyc. However, most bacteria, as well as archaebacteria, fungi, and plants synthesize PLP in a single complex reaction, as described in here. The reaction is catalyzed by the pyridoxal 5'-phosphate synthase complex, a dimeric complex that includes two different subunits [PMID 16030023]. The glutamine hydrolase subunit (encoded by pdxT) catalyzes the hydrolysis of L-glutamine, producing L-glutamate and ammonia [PMID 14585832]. The ammonia is not released from the enzyme - instead, it is channeled to the active site of the synthase subunit (pdxS) by a 100Å tunnel. The synthase subunit (Pdx1, pdxS) condenses the ammonium with D-ribose-5-phosphate and D-glyceraldehyde-3-phosphate in a complex series of reactions and produces pyridoxal 5'-phosphate [PMID 18271580]. The purified proteins have been used in vitro in a reconstituted system [PMID 15771487], and a detailed model for the enzyme's mechanism has been suggested [PMID 17189272, 18271580, 18260082, 18516049].
